Organism: Rattus norvegicus (translated from human by orthology)

Regulation collected from pathway and interaction resources:
- Binding partners, no direction known: Dnaja3 [HPRD, SPIKE; PMID 12118383, 16713569]

Target: Rnf34
Identifier: A0A8I6G4W4